L-histidine degradation III in Pelvetia canaliculata
Subsystem of phaeogem Pelvetia canaliculata, a genome-scale metabolic model of Pelvetia canaliculata. It holds 3 reactions and 5 genes.

- N-formimino-L-glutamate + a tetrahydrofolate → 5-formimidoyltetrahydrofolate + L-glutamate in the cytosol. glutamate formimidoyltransferase, encoded by P_canaliculata_contig7753_21423_1.
- 5-formimidoyltetrahydrofolate + 2 H+ ⇌ ammonium + a 5,10-methenyltetrahydrofolate in the cytosol. formimidoyltetrahydrofolate cyclodeaminase, encoded by P_canaliculata_contig7753_21423_1.
- a 5,10-methenyltetrahydrofolate + H2O ⇌ an N10-formyltetrahydrofolate + H+ in the cytosol. 5,10-Methenyltetrahydrofolate 5-hydrolase(decyclizing), encoded by (P_canaliculata_contig1737_8785_1) or (P_canaliculata_contig13134_4066_1) or (P_canaliculata_contig71_20622_1) or (P_canaliculata_contig21965_10815_1).

Genes: P_canaliculata_contig7753_21423_1, P_canaliculata_contig1737_8785_1, P_canaliculata_contig13134_4066_1, P_canaliculata_contig71_20622_1, P_canaliculata_contig21965_10815_1